# Protein biosynthesis > ribosome biogenesis > large ribosomal subunit (LSU) > LSU proteome > component RPL35

Organism: Prasinoderma coloniale
Source: MapMan bin assignment (PLAZA 5.0)

Genes assigned to this bin (1):
- PRCOL_00007034

Identifier: 17.1.2.1.35
Parent bin: Protein biosynthesis > ribosome biogenesis > large ribosomal subunit (LSU) > LSU proteome
